# Ubiquinone and other terpenoid-quinone biosynthesis - Candidatus Liberibacter solanacearum
KEGG pathway lso00130
Organism: Candidatus Liberibacter solanacearum (Prokaryotes > Bacteria > Alphaproteobacteria > Liberibacter)
The steps and any description are KEGG's general ones. This genome's genes are matched to them by orthology.
Class: Metabolism > Metabolism of cofactors and vitamins

Ubiquinone biosynthesis, prokaryotes, chorismate (+ polyprenyl-PP) => ubiquinol (module M00117, partly present)
1) Chorismate <=> 4-Hydroxybenzoate. Reaction R01302. No gene is listed for this step.
2) 4-Hydroxybenzoate + all-trans-Polyprenyl diphosphate => 4-Hydroxy-3-polyprenylbenzoate. all-trans-Polyprenyl diphosphate + 4-Hydroxybenzoate <=> 4-Hydroxy-3-polyprenylbenzoate + Diphosphate (R05000, EC 2.5.1.39). Catalysed by 4-hydroxybenzoate polyprenyltransferase: CKC_04410.
3) 4-Hydroxy-3-polyprenylbenzoate => 2-Polyprenylphenol. Reaction R04985. No gene is listed for this step.
4) 2-Polyprenylphenol => 2-Polyprenyl-6-hydroxyphenol. Reaction R08768. No gene is listed for this step.
5) 2-Polyprenyl-6-hydroxyphenol => 2-Polyprenyl-6-methoxyphenol. 2-Polyprenyl-6-hydroxyphenol + S-Adenosyl-L-methionine <=> 2-Polyprenyl-6-methoxyphenol + S-Adenosyl-L-homocysteine (R08769, EC 2.1.1.222). Catalysed by 2-polyprenyl-6-hydroxyphenyl methylase / 3-demethylubiquinone-9 3-methyltransferase: CKC_04790.
6) 2-Polyprenyl-6-methoxyphenol => 2-Methoxy-6-all-trans-polyprenyl-1,4-benzoquinol. 2-Polyprenyl-6-methoxyphenol + Oxygen <=> 2-Methoxy-6-all-trans-polyprenyl-1,4-benzoquinol + H2O (R12658, EC 1.14.13.-). Catalysed by 2-octaprenyl-6-methoxyphenol hydroxylase: CKC_04925.
7) 2-Methoxy-6-all-trans-polyprenyl-1,4-benzoquinol => 5-Methoxy-2-methyl-3-(all-trans-polyprenyl)benzene-1,4-diol. S-Adenosyl-L-methionine + 2-Methoxy-6-all-trans-polyprenyl-1,4-benzoquinol <=> S-Adenosyl-L-homocysteine + 5-Methoxy-2-methyl-3-(all-trans-polyprenyl)benzene-1,4-diol (R09737, EC 2.1.1.201). Catalysed by demethylmenaquinone methyltransferase / 2-methoxy-6-polyprenyl-1,4-benzoquinol methylase: CKC_00375.
8) 5-Methoxy-2-methyl-3-(all-trans-polyprenyl)benzene-1,4-diol => 3-Demethylubiquinol. Reaction R12067. No gene is listed for this step.
9) 3-Demethylubiquinol => Ubiquinol. S-Adenosyl-L-methionine + 3-Demethylubiquinol <=> S-Adenosyl-L-homocysteine + Ubiquinol (R12657, EC 2.1.1.64). Catalysed by 2-polyprenyl-6-hydroxyphenyl methylase / 3-demethylubiquinone-9 3-methyltransferase: CKC_04790.

Further reactions
Demethylmenaquinol => Menaquinol. Demethylmenaquinol + S-Adenosyl-L-methionine <=> Menaquinol + S-Adenosyl-L-homocysteine (R09736, EC 2.1.1.163). Catalysed by demethylmenaquinone methyltransferase / 2-methoxy-6-polyprenyl-1,4-benzoquinol methylase: CKC_00375.
2-Polyprenyl-6-methoxyphenol + Oxygen <=> 2-Polyprenyl-6-methoxy-1,4-benzoquinone + H2O (R08773, EC 1.14.13.-). Catalysed by 2-octaprenyl-6-methoxyphenol hydroxylase: CKC_04925.
2-Polyprenyl-6-methoxy-1,4-benzoquinone + S-Adenosyl-L-methionine <=> 2-Polyprenyl-3-methyl-6-methoxy-1,4-benzoquinone + S-Adenosyl-L-homocysteine (R08774). Catalysed by demethylmenaquinone methyltransferase / 2-methoxy-6-polyprenyl-1,4-benzoquinol methylase: CKC_00375.
